A KEGG organism pathway
Organism: Alcaligenes sp. NLF5-7 (Prokaryotes > Bacteria > Betaproteobacteria > Alcaligenes)
Projected from a reference pathway through KEGG orthologs, so not all of it need apply to this organism.
Only part of this genome's gene assignments is listed here.

Reaction sequence 1 (genes listed for only part of it)
(1) Pyruvate => (S)-2-Acetolactate. (S)-2-Acetolactate + CO2 <=> 2 Pyruvate (R00226, EC 2.2.1.6). Catalysed by acetolactate synthase I/III small subunit: ilvN (MID00_13930).
(2) (S)-2-Acetolactate <=> 3-Hydroxy-3-methyl-2-oxobutanoic acid (R05071, EC 1.1.1.86). Catalysed by ketol-acid reductoisomerase: ilvC (MID00_13935).
(3) 3-Hydroxy-3-methyl-2-oxobutanoic acid <=> (R)-2,3-Dihydroxy-3-methylbutanoate. (R)-2,3-Dihydroxy-3-methylbutanoate + NADP+ <=> 3-Hydroxy-3-methyl-2-oxobutanoic acid + NADPH + H+ (R04440, EC 1.1.1.86). Catalysed by ketol-acid reductoisomerase: ilvC.
- Alternative to steps 2-3: (S)-2-Acetolactate => (R)-2,3-Dihydroxy-3-methylbutanoate. (R)-2,3-Dihydroxy-3-methylbutanoate + NADP+ <=> (S)-2-Acetolactate + NADPH + H+ (R04439, EC 1.1.1.86). Catalysed by ketol-acid reductoisomerase: ilvC.
(4) (R)-2,3-Dihydroxy-3-methylbutanoate => 3-Methyl-2-oxobutanoic acid. (R)-2,3-Dihydroxy-3-methylbutanoate <=> 3-Methyl-2-oxobutanoic acid + H2O (R04441, EC 4.2.1.9). Catalysed by dihydroxy-acid dehydratase: ilvD (MID00_05845), ilvD (MID00_09240).
(5) 3-Methyl-2-oxobutanoic acid => L-Valine. Reaction R01214.
(6) New starting compound: 2-Oxobutanoate => (S)-2-Aceto-2-hydroxybutanoate. Pyruvate + 2-Oxobutanoate <=> (S)-2-Aceto-2-hydroxybutanoate + CO2 (R08648, EC 2.2.1.6). Catalysed by acetolactate synthase I/III small subunit: ilvN.
(7) (S)-2-Aceto-2-hydroxybutanoate <=> (R)-3-Hydroxy-3-methyl-2-oxopentanoate (R05069, EC 1.1.1.86). Catalysed by ketol-acid reductoisomerase: ilvC.
(8) (R)-3-Hydroxy-3-methyl-2-oxopentanoate <=> (R)-2,3-Dihydroxy-3-methylpentanoate. (R)-2,3-Dihydroxy-3-methylpentanoate + NADP+ <=> (R)-3-Hydroxy-3-methyl-2-oxopentanoate + NADPH + H+ (R05068, EC 1.1.1.86). Catalysed by ketol-acid reductoisomerase: ilvC.
(9) (R)-2,3-Dihydroxy-3-methylpentanoate => (S)-3-Methyl-2-oxopentanoic acid. (R)-2,3-Dihydroxy-3-methylpentanoate <=> (S)-3-Methyl-2-oxopentanoic acid + H2O (R05070, EC 4.2.1.9). Catalysed by dihydroxy-acid dehydratase: ilvD.
(10) (S)-3-Methyl-2-oxopentanoic acid => L-Isoleucine. Reaction R02199.

Reaction sequence 2
(1) 3-Methyl-2-oxobutanoic acid + Acetyl-CoA => alpha-Isopropylmalate. alpha-Isopropylmalate + CoA <=> Acetyl-CoA + 3-Methyl-2-oxobutanoic acid + H2O (R01213, EC 2.3.3.13). Catalysed by 2-isopropylmalate synthase: leuA (MID00_07290), leuA (MID00_19140).
(2) alpha-Isopropylmalate <=> (2R,3S)-3-Isopropylmalate. alpha-Isopropylmalate <=> 2-Isopropylmaleate + H2O (R03968, EC 4.2.1.33). Catalysed by 3-isopropylmalate/(R)-2-methylmalate dehydratase large subunit: leuC (MID00_07265), leuC (MID00_16725); 3-isopropylmalate/(R)-2-methylmalate dehydratase small subunit: leuD (MID00_07270), leuD (MID00_16730). Then: (2R,3S)-3-Isopropylmalate <=> 2-Isopropylmaleate + H2O (R04001, EC 4.2.1.33). Catalysed by 3-isopropylmalate/(R)-2-methylmalate dehydratase large subunit: leuC; 3-isopropylmalate/(R)-2-methylmalate dehydratase small subunit: leuD.
(3) (2R,3S)-3-Isopropylmalate => 4-Methyl-2-oxopentanoate. (2R,3S)-3-Isopropylmalate + NAD+ <=> (2S)-2-Isopropyl-3-oxosuccinate + NADH + H+ (R04426, EC 1.1.1.85). Catalysed by 3-isopropylmalate dehydrogenase: leuB (MID00_16735). Then: 4-Methyl-2-oxopentanoate + CO2 <=> (2S)-2-Isopropyl-3-oxosuccinate (R01652). Non-enzymatic.

Reaction sequence 3 (genes listed for only part of it)
(1) Pyruvate => (R)-2-Methylmalate. Reaction R07399.
(2) (R)-2-Methylmalate => 2-Methylmaleate. (R)-2-Methylmalate <=> 2-Methylmaleate + H2O (R03896, EC 4.2.1.35). Catalysed by 3-isopropylmalate/(R)-2-methylmalate dehydratase large subunit: leuC; 3-isopropylmalate/(R)-2-methylmalate dehydratase small subunit: leuD.
(3) 2-Methylmaleate => D-erythro-3-Methylmalate. 2-Methylmaleate + H2O <=> D-erythro-3-Methylmalate (R03898, EC 4.2.1.35). Catalysed by 3-isopropylmalate/(R)-2-methylmalate dehydratase large subunit: leuC; 3-isopropylmalate/(R)-2-methylmalate dehydratase small subunit: leuD.
(4) D-erythro-3-Methylmalate => 2-Oxobutanoate. 2-Oxobutanoate + CO2 + NADH + H+ <=> D-erythro-3-Methylmalate + NAD+ (R00994, EC 1.1.1.85). Catalysed by 3-isopropylmalate dehydrogenase: leuB.

Further reactions
- 3-Methyl-2-oxobutanoic acid <=> L-Valine. L-Valine + Pyruvate <=> 3-Methyl-2-oxobutanoic acid + L-Alanine (R01215, EC 2.6.1.66). Catalysed by alanine-synthesizing transaminase: MID00_15075.

The pathway described above: Valine, leucine and isoleucine biosynthesis - Alcaligenes sp. NLF5-7
KEGG pathway alcn00290
Class: Metabolism > Amino acid metabolism

Modules complete in this genome
- Valine/isoleucine biosynthesis, pyruvate => valine / 2-oxobutanoate => isoleucine (M00019)
- Isoleucine biosynthesis, threonine => 2-oxobutanoate => isoleucine (M00570)
- Leucine biosynthesis, 2-oxoisovalerate => 2-oxoisocaproate (M00432)
